Pathway: Oxidative phosphorylation - Oenococcus alcoholitolerans
KEGG pathway oao00190
Organism: Oenococcus alcoholitolerans (Prokaryotes > Bacteria > Bacilli > Oenococcus)
Genes are placed on KEGG's reference pathway by orthology. The organism may not use every step.
Only part of this genome's gene assignments is listed here.
Class: Metabolism > Energy metabolism

## Genes
- atpE (ACKP2L_06370): F-type H+-transporting ATPase subunit c [K02110]
- atpA (ACKP2L_06355): F-type H+/Na+-transporting ATPase subunit alpha [K02111; EC 7.1.2.2, 7.2.2.1]
- atpD (ACKP2L_06345): F-type H+/Na+-transporting ATPase subunit beta [K02112; EC 7.1.2.2, 7.2.2.1]
